C5-Branched dibasic acid metabolism - Bacteroides difficilis
KEGG pathway bds00660
Organism: Bacteroides difficilis (Prokaryotes > Bacteria > Bacteroidota > Bacteroides)
Genes are placed on KEGG's reference pathway by orthology. The organism may not use every step.
Only part of this genome's gene assignments is listed here.
Class: Metabolism > Carbohydrate metabolism

## Isoleucine biosynthesis, pyruvate => 2-oxobutanoate (module M00535, complete in this genome)
Step 1: Pyruvate => (R)-2-Methylmalate. Reaction R07399.
Step 2: (R)-2-Methylmalate <=> 2-Methylmaleate. (R)-2-Methylmalate <=> 2-Methylmaleate + H2O (R03896, EC 4.2.1.35). Catalysed by 3-isopropylmalate/(R)-2-methylmalate dehydratase large subunit: leuC (ACNOGP_20655); 3-isopropylmalate/(R)-2-methylmalate dehydratase small subunit: leuD (ACNOGP_20650).
Step 3: 2-Methylmaleate <=> D-erythro-3-Methylmalate. 2-Methylmaleate + H2O <=> D-erythro-3-Methylmalate (R03898, EC 4.2.1.35). Catalysed by 3-isopropylmalate/(R)-2-methylmalate dehydratase large subunit: leuC; 3-isopropylmalate/(R)-2-methylmalate dehydratase small subunit: leuD.
Step 4: D-erythro-3-Methylmalate <=> 2-Oxobutanoate. 2-Oxobutanoate + CO2 + NADH + H+ <=> D-erythro-3-Methylmalate + NAD+ (R00994, EC 1.1.1.85). Catalysed by 3-isopropylmalate dehydrogenase: leuB (ACNOGP_20640).

## Further reactions
Pyruvate => (S)-2-Acetolactate. (S)-2-Acetolactate + CO2 <=> 2 Pyruvate (R00226, EC 2.2.1.6). Catalysed by acetolactate synthase I/III small subunit: ilvN (ACNOGP_21525).

## Modules complete in this genome
Isoleucine biosynthesis, pyruvate => 2-oxobutanoate (M00535)
